MapMan bin: RNA biosynthesis > RNA polymerase II-dependent transcription > upstream transcription pausing
Species: Solanum tuberosum
Database: MapMan bin assignment (PLAZA 5.0)
Identifier: 15.3.7
Parent bin: RNA biosynthesis > RNA polymerase II-dependent transcription
Child terms with annotated genes: RNA biosynthesis > RNA polymerase II-dependent transcription > upstream transcription pausing > regulatory protein (BDR) (1)

RNA biosynthesis > RNA polymerase II-dependent transcription > upstream transcription pausing > regulatory protein (BDR) (1):
LOC102580101
